Chromatin organisation > organelle machinery > SWI-B chromatin-remodeling complexes
Oryza sativa Japonica Group, MapMan bin assignment (MapMan store resource 541)

Identifier: 12.7.1
Parent bin: Chromatin organisation > organelle machinery
Child terms with annotated genes: Chromatin organisation > organelle machinery > SWI-B chromatin-remodeling complexes > component SWIB (4)

Chromatin organisation > organelle machinery > SWI-B chromatin-remodeling complexes > component SWIB (4):
LOC107275975, LOC4328187, LOC4334190, LOC4352303
